A KEGG organism pathway
Organism: Vagococcus carniphilus (Prokaryotes > Bacteria > Bacilli > Vagococcus)
Projected from a reference pathway through KEGG orthologs, so not all of it need apply to this organism.
Only part of this genome's gene assignments is listed here.

## Reactions
- L-Tyrosine => L-Tyrosyl-tRNA(Tyr). ATP + L-Tyrosine + tRNA(Tyr) <=> AMP + Diphosphate + L-Tyrosyl-tRNA(Tyr) (R02918, EC 6.1.1.1). Catalysed by tyrosyl-tRNA synthetase: H9L18_09740.
- L-Alanine => L-Alanyl-tRNA. ATP + L-Alanine + tRNA(Ala) <=> AMP + Diphosphate + L-Alanyl-tRNA (R03038, EC 6.1.1.7). Catalysed by alanyl-tRNA synthetase: alaS (H9L18_07400).
- L-Arginine => L-Arginyl-tRNA(Arg). ATP + L-Arginine + tRNA(Arg) <=> AMP + Diphosphate + L-Arginyl-tRNA(Arg) (R03646, EC 6.1.1.19). Catalysed by arginyl-tRNA synthetase: H9L18_00765.
- L-Asparagine => L-Asparaginyl-tRNA(Asn). ATP + L-Asparagine + tRNA(Asn) <=> AMP + Diphosphate + L-Asparaginyl-tRNA(Asn) (R03648, EC 6.1.1.22). Catalysed by asparaginyl-tRNA synthetase: asnS (H9L18_04615).
- L-Asparaginyl-tRNA(Asn) => L-Aspartyl-tRNA(Asn). L-Asparaginyl-tRNA(Asn) + L-Glutamate + Orthophosphate + ADP <=> L-Aspartyl-tRNA(Asn) + L-Glutamine + ATP + H2O (R04212, EC 6.3.5.6). Catalysed by aspartyl-tRNA(Asn)/glutamyl-tRNA(Gln) amidotransferase subunit A: gatA (H9L18_08890); aspartyl-tRNA(Asn)/glutamyl-tRNA(Gln) amidotransferase subunit B: gatB (H9L18_08885); aspartyl-tRNA(Asn)/glutamyl-tRNA(Gln) amidotransferase subunit C: gatC (H9L18_08895).
- L-Cysteine => L-Cysteinyl-tRNA(Cys). ATP + L-Cysteine + tRNA(Cys) <=> AMP + Diphosphate + L-Cysteinyl-tRNA(Cys) (R03650, EC 6.1.1.16). Catalysed by cysteinyl-tRNA synthetase: H9L18_13340.
- L-Glutamate => L-Glutamyl-tRNA(Gln). ATP + L-Glutamate + tRNA(Gln) <=> AMP + Diphosphate + L-Glutamyl-tRNA(Gln) (R03651, EC 6.1.1.24). Catalysed by nondiscriminating glutamyl-tRNA synthetase: H9L18_13350.
- Glutaminyl-tRNA => L-Glutamyl-tRNA(Gln). Glutaminyl-tRNA + L-Glutamate + Orthophosphate + ADP <=> L-Glutamyl-tRNA(Gln) + L-Glutamine + ATP + H2O (R03905, EC 6.3.5.7). Catalysed by aspartyl-tRNA(Asn)/glutamyl-tRNA(Gln) amidotransferase subunit A: gatA; aspartyl-tRNA(Asn)/glutamyl-tRNA(Gln) amidotransferase subunit B: gatB; aspartyl-tRNA(Asn)/glutamyl-tRNA(Gln) amidotransferase subunit C: gatC.
- Glycine => Glycyl-tRNA(Gly). ATP + Glycine + tRNA(Gly) <=> AMP + Diphosphate + Glycyl-tRNA(Gly) (R03654, EC 6.1.1.14). Catalysed by glycyl-tRNA synthetase alpha chain: glyQ (H9L18_08075); glycyl-tRNA synthetase beta chain: H9L18_08080.
- L-Histidine => L-Histidyl-tRNA(His). ATP + L-Histidine + tRNA(His) <=> AMP + Diphosphate + L-Histidyl-tRNA(His) (R03655, EC 6.1.1.21). Catalysed by histidyl-tRNA synthetase: H9L18_10710.
- L-Isoleucine => L-Isoleucyl-tRNA(Ile). ATP + L-Isoleucine + tRNA(Ile) <=> AMP + Diphosphate + L-Isoleucyl-tRNA(Ile) (R03656, EC 6.1.1.5). Catalysed by isoleucyl-tRNA synthetase: ileS (H9L18_03255).
- L-Leucine => L-Leucyl-tRNA. ATP + L-Leucine + tRNA(Leu) <=> AMP + Diphosphate + L-Leucyl-tRNA (R03657, EC 6.1.1.4). Catalysed by leucyl-tRNA synthetase: H9L18_00395.
- L-Lysine => L-Lysyl-tRNA. ATP + L-Lysine + tRNA(Lys) <=> AMP + Diphosphate + L-Lysyl-tRNA (R03658, EC 6.1.1.6). Catalysed by lysyl-tRNA synthetase, class II: lysS (H9L18_00165).
- L-Methionine => L-Methionyl-tRNA. ATP + L-Methionine + tRNA(Met) <=> AMP + Diphosphate + L-Methionyl-tRNA (R03659, EC 6.1.1.10). Catalysed by methionyl-tRNA synthetase: metG (H9L18_02185).
- L-Methionyl-tRNA + 10-Formyltetrahydrofolate <=> Tetrahydrofolate + N-Formylmethionyl-tRNA (R03940, EC 2.1.2.9). Catalysed by methionyl-tRNA formyltransferase: H9L18_01820.
- L-Phenylalanine => L-Phenylalanyl-tRNA(Phe). ATP + L-Phenylalanine + tRNA(Phe) <=> AMP + Diphosphate + L-Phenylalanyl-tRNA(Phe) (R03660, EC 6.1.1.20). Catalysed by phenylalanyl-tRNA synthetase alpha chain: pheS (H9L18_09185); phenylalanyl-tRNA synthetase beta chain: H9L18_09180.
- L-Proline => L-Prolyl-tRNA(Pro). ATP + L-Proline + tRNA(Pro) <=> AMP + Diphosphate + L-Prolyl-tRNA(Pro) (R03661, EC 6.1.1.15). Catalysed by prolyl-tRNA synthetase: H9L18_06950, H9L18_11005.
- L-Serine => L-Seryl-tRNA(Ser). ATP + L-Serine + tRNA(Ser) <=> AMP + Diphosphate + L-Seryl-tRNA(Ser) (R03662, EC 6.1.1.11). Catalysed by seryl-tRNA synthetase: serS (H9L18_00850).
- L-Threonine => L-Threonyl-tRNA(Thr). ATP + L-Threonine + tRNA(Thr) <=> AMP + Diphosphate + L-Threonyl-tRNA(Thr) (R03663, EC 6.1.1.3). Catalysed by threonyl-tRNA synthetase: thrS (H9L18_06725).
- L-Tryptophan => L-Tryptophanyl-tRNA(Trp). ATP + L-Tryptophan + tRNA(Trp) <=> AMP + Diphosphate + L-Tryptophanyl-tRNA(Trp) (R03664, EC 6.1.1.2). Catalysed by tryptophanyl-tRNA synthetase: trpS (H9L18_11185), trpS (H9L18_12840).
- L-Valine => L-Valyl-tRNA(Val). ATP + L-Valine + tRNA(Val) <=> AMP + Diphosphate + L-Valyl-tRNA(Val) (R03665, EC 6.1.1.9). Catalysed by valyl-tRNA synthetase: H9L18_03540.
- L-Aspartate => L-Aspartyl-tRNA(Asp). tRNA(Asp) + L-Aspartate + ATP <=> L-Aspartyl-tRNA(Asp) + Diphosphate + AMP (R05577, EC 6.1.1.12). Catalysed by aspartyl-tRNA synthetase: aspS (H9L18_02565).
- L-Glutamate => L-Glutamyl-tRNA(Glu). tRNA(Glu) + L-Glutamate + ATP <=> L-Glutamyl-tRNA(Glu) + Diphosphate + AMP (R05578, EC 6.1.1.24). Catalysed by nondiscriminating glutamyl-tRNA synthetase: H9L18_13350.
- L-Serine => L-Seryl-tRNA(Sec). ATP + L-Serine + tRNA(Sec) <=> AMP + Diphosphate + L-Seryl-tRNA(Sec) (R08218, EC 6.1.1.11). Catalysed by seryl-tRNA synthetase: serS.
- L-Seryl-tRNA(Sec) => L-Selenocysteinyl-tRNA(Sec). L-Seryl-tRNA(Sec) + Selenophosphoric acid <=> L-Selenocysteinyl-tRNA(Sec) + Orthophosphate (R08219, EC 2.9.1.1). Catalysed by L-seryl-tRNA(Ser) seleniumtransferase: H9L18_09905, H9L18_10925.

## Other genes on the map
- H9L18_04570: tRNA-Asn [K14220]
- H9L18_00995: tRNA-Asp [K14221]
- H9L18_09610: tRNA-Cys [K14222]
- H9L18_00970: tRNA-Ile [K14227]
- H9L18_09625: tRNA-Trp [K14235]
- H9L18_09580: tRNA-Tyr [K14236]

Name of this pathway: Aminoacyl-tRNA biosynthesis - Vagococcus carniphilus
KEGG pathway vcp00970
Class: Genetic Information Processing > Translation
